PHAs Metabolism in Nitratireductor aquibiodomus NL21 JCM 21793
Subsystem of EMBL GEMs Nitratireductor aquibiodomus NL21 JCM 21793, a genome-scale metabolic model of Nitratireductor aquibiodomus NL21 JCM 21793. It holds 18 reactions and 2 genes.
The model file names no subsystems; reactions are grouped by the subsystem or pathway that their identifiers have in BiGG, VMH, KEGG or MetaCyc, so a group may be only a fragment of its pathway.

1. 3 Hydroxyacyl ACPCoA Transacylase
   (R)-3-Hydroxydecanoyl-[acyl-carrier protein] + CoA ⇌ Acyl carrier protein + (R)-Hydroxydecanoyl-CoA  (cytosol)

2. 3 Hydroxyacyl ACPCoA Transacylase
   (R)-3-Hydroxytetradecanoyl-[acyl-carrier protein] + CoA ⇌ Acyl carrier protein + (R)-3-hydroxytetradecanoyl-coa  (cytosol)

3. PHAPC140
   (R)-3-hydroxytetradecanoyl-coa + Medium-chain length Polyhydroxyalkanoate growing. → CoA + C14:0-Medium-chain length Polyhydroxyalkanoate.  (cytosol)
   Genes: WP_025031111.1

4. DPHAPC140
   CoA + C14:0-Medium-chain length Polyhydroxyalkanoate. → (R)-3-hydroxytetradecanoyl-coa + Medium-chain length Polyhydroxyalkanoate growing.  (cytosol)

5. 3R  3 Hydroxyacyl CoANADP oxidoreductase, EC 1.1.1.36
   3-Oxotetradecanoyl-CoA + H+ + NADPH ⇌ NADP+ + (R)-3-hydroxytetradecanoyl-coa  (cytosol)
   Genes: WP_025029511.1

6. PHAPC100
   (R)-Hydroxydecanoyl-CoA + Medium-chain length Polyhydroxyalkanoate growing. → CoA + C10:0-Medium-chain length Polyhydroxyalkanoate.  (cytosol)
   Genes: WP_025031111.1

7. DPHAPC100
   CoA + C10:0-Medium-chain length Polyhydroxyalkanoate. → (R)-Hydroxydecanoyl-CoA + Medium-chain length Polyhydroxyalkanoate growing.  (cytosol)

8. 3R  3 Hydroxyacyl CoANADP oxidoreductase, EC 1.1.1.36
   3-Oxodecanoyl-CoA + H+ + NADPH ⇌ NADP+ + (R)-Hydroxydecanoyl-CoA  (cytosol)
   Genes: WP_025029511.1

9. PHAPC120
   (R)-3-Hydroxydodecanoyl-CoA + Medium-chain length Polyhydroxyalkanoate growing. → CoA + C12:0-Medium-chain length Polyhydroxyalkanoate.  (cytosol)
   Genes: WP_025031111.1

10. DPHAPC120
   CoA + C12:0-Medium-chain length Polyhydroxyalkanoate. → (R)-3-Hydroxydodecanoyl-CoA + Medium-chain length Polyhydroxyalkanoate growing.  (cytosol)

11. PHAPC121
   (R)-Hydroxydodecanoyl-5-en-CoA + Medium-chain length Polyhydroxyalkanoate growing. → CoA + C12:1-Medium-chain length Polyhydroxyalkanoate.  (cytosol)
   Genes: WP_025031111.1

12. DPHAPC121
   CoA + C12:1-Medium-chain length Polyhydroxyalkanoate. → (R)-Hydroxydodecanoyl-5-en-CoA + Medium-chain length Polyhydroxyalkanoate growing.  (cytosol)

13. PHAPC141
   (R)-3-hydroxy-cis-myristol-7-eoyl-CoA + Medium-chain length Polyhydroxyalkanoate growing. → CoA + C14:1-Medium-chain length Polyhydroxyalkanoate.  (cytosol)
   Genes: WP_025031111.1

14. DPHAPC141
   CoA + C14:1-Medium-chain length Polyhydroxyalkanoate. → (R)-3-hydroxy-cis-myristol-7-eoyl-CoA + Medium-chain length Polyhydroxyalkanoate growing.  (cytosol)

15. PHAPC60
   (R)-Hydroxyhexanoyl-CoA + Medium-chain length Polyhydroxyalkanoate growing. → CoA + C6:0-Medium-chain length Polyhydroxyalkanoate  (cytosol)
   Genes: WP_025031111.1

16. DPHAPC60
   CoA + C6:0-Medium-chain length Polyhydroxyalkanoate → (R)-Hydroxyhexanoyl-CoA + Medium-chain length Polyhydroxyalkanoate growing.  (cytosol)

17. PHAPC80
   (R)-Hydroxyoctanoyl-CoA + Medium-chain length Polyhydroxyalkanoate growing. → CoA + C8:0-Medium-chain length Polyhydroxyalkanoate.  (cytosol)
   Genes: WP_025031111.1

18. DPHAPC80
   CoA + C8:0-Medium-chain length Polyhydroxyalkanoate. → (R)-Hydroxyoctanoyl-CoA + Medium-chain length Polyhydroxyalkanoate growing.  (cytosol)

Genes: WP_025031111.1, WP_025029511.1